Type II secretion/Type IV pili in Parviterribacteraceae bacterium J379

Genome GCA_024666565.1 (Actinomycetota); 9 of 27 orthologous groups present.

- GspE, Type II secretion system/type IV pilus assembly ATPase GspE/PulE/PilB (COG2804): LRS13_18395 (UUY02644.1, 582 aa), LRS13_18475 (UUY02659.1, 628 aa)
- GspF, Type II secretion system/type IV pilus membrane platform protein GspF/PulF/PilC (COG1459): LRS13_18450 (UUY02655.1, 402 aa)
- GspL, Type II secretion system/type IV pilus alignment protein GspL/PulL/PilM (COG4972): LRS13_18340 (UUY02633.1, 352 aa)
- GspM, Type II secretion system/type IV pilus alignment protein GspM/PulM/PilN (COG3166): LRS13_18335 (UUY02632.1, 241 aa)
- GspO, Type II secretion system/type IV prepilin peptidase GspO/PulO/PilD (COG1989): LRS13_18345 (UUY02634.1, 251 aa)
- GspO, Type II secretion system/type IV prepilin peptidase GspO/PulO/PilD (COG2165): LRS13_18355 (UUY02636.1, 230 aa), LRS13_18365 (UUY02638.1, 132 aa)
- PilO, Type II secretion system/type IV pilus alignment protein PilO (COG3167): LRS13_18330 (UUY02631.1, 263 aa)
- PilT, Type IV pilus retraction ATPase PilT/PilU (COG2805): LRS13_18455 (UUY02656.1, 367 aa)
- PilV, Type IV pilus minor pilin/pseudopilin PilV (COG4967): LRS13_18360 (UUY02637.1, 437 aa)
Not found in this genome: EpsS (COG6003), FimT (COG4970), GspC (COG3031), GspD (COG1450), GspN (COG6001), GspS (COG6002), ComE (COG4796), PulJ (COG4795), FimV (COG3170), PilA (COG4969), PilE (COG4968), PilF (COG3063), PilJ (COG6004), PilW (COG4966), PilX (COG4726), PilY1 (COG3419), PilX2 (COG6006), PilY2 (COG6005)
